A KEGG organism pathway
Organism: Candidatus Nitrotoga sp. AM1P (Prokaryotes > Bacteria > Betaproteobacteria > Nitrotoga)
Genes are placed on KEGG's reference pathway by orthology. The organism may not use every step.

Interactions and regulation (reference wiring, genes placed by orthology)
* Key: -> activation, -| inhibition, => induced expression, =| repressed expression, --- binding, -+- dissociation, ..> indirect effect, -/- lost interaction, ... state change.
* W01_08420 [MMAB] -> Cob(II)alamin (binding/association)

Genes
* W01_08420: ATP:cob(I)alamin adenosyltransferase [K00798; EC 2.5.1.17]
* metH (W01_22570): methionine synthase [K00548; EC 2.1.1.13]

Name of this pathway: Cobalamin transport and metabolism - Candidatus Nitrotoga sp. AM1P
KEGG pathway nim04980
Class: Organismal Systems > Digestive system
